AGORA2 Paeniclostridium sordellii R30684, a genome-scale metabolic model of Paeniclostridium sordellii R30684: subsystems with one or two reactions
Reactions are grouped by the subsystem they have in other AGORA2 strains.

- CoA + 3-Oxoadipyl-CoA → Acetyl-CoA + Succinyl-CoA in the cytoplasm. 3-oxoadipyl-CoA thiolase (EC 2.3.1.174), no gene assigned.
Subsystem: Benzoate degradation

- 5-Carboxy-2-oxohept-3-enedioate + H+ → 2-Hydroxyhepta-2-4-dienedioate + CO2 in the cytoplasm. 5 carboxy 2 oxohept 3 enedioate decarboxylation (EC 4.1.1.68), encoded by Paeniclostridium_sordellii_R30684__.RAST.CDS.1007.
- 2-Oxoglutarate + L-tyrosine ⇌ 3-(4-hydroxyphenyl)pyruvate + L-glutamate in the cytoplasm. Tyrosine Transaminase (EC 2.6.1.1, 2.6.1.5, 2.6.1.57, 2.6.1.9), encoded by Paeniclostridium_sordellii_R30684__.RAST.CDS.2310 or Paeniclostridium_sordellii_R30684__.RAST.CDS.2697 or Paeniclostridium_sordellii_R30684__.RAST.CDS.2171 or Paeniclostridium_sordellii_R30684__.RAST.CDS.1732 or Paeniclostridium_sordellii_R30684__.RAST.CDS.1982 or Paeniclostridium_sordellii_R30684__.RAST.CDS.3336 or Paeniclostridium_sordellii_R30684__.RAST.CDS.3492 or Paeniclostridium_sordellii_R30684__.RAST.CDS.2861 or Paeniclostridium_sordellii_R30684__.RAST.CDS.379 or Paeniclostridium_sordellii_R30684__.RAST.CDS.2310.
Subsystem: Tyrosine metabolism

- L-arabinitol + NADP+ ⇌ L-arabinose + H+ + NADPH in the cytoplasm. L-arabinitol:NADP oxidoreductase (EC 1.1.1.21), encoded by Paeniclostridium_sordellii_R30684__.RAST.CDS.1876 or Paeniclostridium_sordellii_R30684__.RAST.CDS.1332.
- H2O + 2 NAD+ + UDPglucose ⇌ 3 H+ + 2 NADH + UDP-D-glucuronate in the cytoplasm. UDPglucoseNAD+ oxidoreductase (EC 1.1.1.22), no gene assigned.
Subsystem: Pentose and glucuronate interconversions

- 2 Acetyl-CoA ⇌ Acetoacetyl-CoA + CoA in the cytoplasm. Acetyl Coenzyme A C-Acetyltransferase (EC 2.3.1.9), no gene assigned.
- H2O + L-tryptophan → Indole + Ammonium + Pyruvate in the cytoplasm. Tryptophanase (L-tryptophan) irreversible, encoded by Paeniclostridium_sordellii_R30684__.RAST.CDS.1679.
Subsystem: Tryptophan metabolism

- acyl carrier protein + Acetyl-CoA ⇌ Acetyl-ACP + CoA in the cytoplasm. Acetyl Coenzyme A Acp Transacylase (EC 2.3.1.38), encoded by Paeniclostridium_sordellii_R30684__.RAST.CDS.2387 and Paeniclostridium_sordellii_R30684__.RAST.CDS.2382.
- acyl carrier protein + Malonyl-CoA ⇌ CoA + Malonyl-[acyl-carrier protein] in the cytoplasm. Malonyl Coenzyme A-Acp Transacylase (EC 2.3.1.85), encoded by Paeniclostridium_sordellii_R30684__.RAST.CDS.2385.
Subsystem: Fatty acid oxidation

- L-cysteinylglycine + H2O → L-cysteine + Glycine in the cytoplasm. Alanyl Aminopeptidase (Cys-Gly) (EC 3.4.11.1, 3.4.11.2, 3.4.11.23, 3.4.13.-, 3.4.13.18), encoded by Paeniclostridium_sordellii_R30684__.RAST.CDS.2086 or Paeniclostridium_sordellii_R30684__.RAST.CDS.1216 or Paeniclostridium_sordellii_R30684__.RAST.CDS.2334 or Paeniclostridium_sordellii_R30684__.RAST.CDS.1776 or Paeniclostridium_sordellii_R30684__.RAST.CDS.351 or Paeniclostridium_sordellii_R30684__.RAST.CDS.2983 or Paeniclostridium_sordellii_R30684__.RAST.CDS.599.
- L-cysteinylglycine + L-glutamate → Reduced glutathione + H2O in the cytoplasm. Gamma-glutamyltransferase (EC 2.3.2.2), no gene assigned.
Subsystem: Glutathione metabolism

- 3 Oxidized ferredoxin + 3 H2O + Hydrogen sulfide ⇌ 3 Reduced ferredoxin + 2 H+ + Sulfite in the cytoplasm. Sulfite reductase (ferredoxin) (EC 1.8.7.1), encoded by Paeniclostridium_sordellii_R30684__.RAST.CDS.222.
- H+ + NADPH + Oxidized thioredoxin ⇌ NADP+ + Reduced thioredoxin in the cytoplasm. Thioredoxin reductase (EC 1.8.1.9), encoded by Paeniclostridium_sordellii_R30684__.RAST.CDS.2754 or Paeniclostridium_sordellii_R30684__.RAST.CDS.2117 or Paeniclostridium_sordellii_R30684__.RAST.CDS.2282.
Subsystem: Sulfur metabolism

- L-Glutamyl-tRNA(Glu) + H+ + NADPH → L-Glutamate 1-semialdehyde + NADP+ + tRNA (Glu) in the cytoplasm. glutamyl-tRNA reductase (EC 1.2.1.70), encoded by Paeniclostridium_sordellii_R30684__.RAST.CDS.2022.
- ATP + L-glutamate + tRNA (Glu) → AMP + L-Glutamyl-tRNA(Glu) + Diphosphate in the cytoplasm. Glutamyl-tRNA synthetase (EC 6.1.1.17), encoded by Paeniclostridium_sordellii_R30684__.RAST.CDS.2138.
Subsystem: tRNA Charging

- GTP + H2O → 7,8-dihydroneopterin 3-triphosphate(4-) + Formate + H+ in the cytoplasm. GTP Cyclohydrolase I (EC 3.5.4.16), encoded by Paeniclostridium_sordellii_R30684__.RAST.CDS.1139.
Subsystem: Tetrahydrobiopterin metabolism

- CO2 + H2O ⇌ H+ + Bicarbonate in the cytoplasm. Carboxylic Acid Dissociation (EC 4.2.1.1), encoded by Paeniclostridium_sordellii_R30684__.RAST.CDS.3169.
Subsystem: Miscellaneous

- 2-Methylnaphthalene + Fumarate → Naphthyl-2-methyl-succinic acid in the cytoplasm. Spore photoproduct lyase (EC 4.1.99.-), encoded by Paeniclostridium_sordellii_R30684__.RAST.CDS.1409.
Subsystem: Naphthalene degradation

- H+ + Oxaloacetate → CO2 + Pyruvate in the cytoplasm. Oxaloacetate Decarboxylase (EC 1.1.1.38, 1.1.1.40, 4.1.1.-, 4.1.1.3), encoded by Paeniclostridium_sordellii_R30684__.RAST.CDS.2764 or Paeniclostridium_sordellii_R30684__.RAST.CDS.2761 or Paeniclostridium_sordellii_R30684__.RAST.CDS.1184.
Subsystem: Unassigned

- H2O + Diphosphate → H+ + 2 phosphate in the cytoplasm. Inorganic Diphosphatase (EC 3.6.1.1), encoded by Paeniclostridium_sordellii_R30684__.RAST.CDS.2919.
Subsystem: Oxidative phosphorylation

- ATP + Lipoate ⇌ lipoyl-AMP(1-) + Diphosphate in the cytoplasm. RE1944 (EC 2.3.1.65), encoded by Paeniclostridium_sordellii_R30684__.RAST.CDS.3009.
Subsystem: Lipoate metabolism

- Isochorismate → Pyruvate + Salicylic acid, o-Hydroxybenzoic acid in the cytoplasm. Isochorismate pyruvate-lyase (salicylate-forming) (EC 4.1.99.-), encoded by Paeniclostridium_sordellii_R30684__.RAST.CDS.1409.
Subsystem: Biosynthesis of siderophore group nonribosomal peptides

- ATP + H2O + Selenide → AMP + phosphate + Selenophosphate in the cytoplasm. Selenophosphate Synthase (EC 2.7.9.3), encoded by Paeniclostridium_sordellii_R30684__.RAST.CDS.1926.
Subsystem: Selenoamino acid metabolism

- 2 H+ + 2 superoxide → Hydrogen peroxide + O2 in the cytoplasm. Superoxide Dismutase (EC 1.15.1.1), encoded by Paeniclostridium_sordellii_R30684__.RAST.CDS.138 or Paeniclostridium_sordellii_R30684__.RAST.CDS.170.
- Hydrogen peroxide + Reduced thioredoxin → 2 H2O + Oxidized thioredoxin in the cytoplasm. hydrogen peroxide reductase (thioredoxin) (EC 1.11.1.7), encoded by Paeniclostridium_sordellii_R30684__.RAST.CDS.2281 or Paeniclostridium_sordellii_R30684__.RAST.CDS.2755 or Paeniclostridium_sordellii_R30684__.RAST.CDS.2118.
Subsystem: ROS detoxification

- H2O + Peptide-L-methionine + Oxidized thioredoxin ⇌ Peptide-L-methionine (R)-S-oxide + Reduced thioredoxin in the cytoplasm. Peptide-methionine thioredoxin-disulfide S-oxidoreductase, encoded by Paeniclostridium_sordellii_R30684__.RAST.CDS.3177.
Subsystem: Others